# Integrated stress response (ISR) signaling pathway - Chryseobacterium gotjawalense
KEGG pathway chrc04156
Organism: Chryseobacterium gotjawalense (Prokaryotes > Bacteria > Bacteroidota > Chryseobacterium)
The steps and any description are KEGG's general ones. This genome's genes are matched to them by orthology.
Class: Cellular Processes > Cell growth and death

Genes
htpG (QGN23_11435): molecular chaperone HtpG [K04079]
QGN23_02945: tRNA-Met [K14230]
QGN23_04465: tRNA-Met [K14230]
QGN23_05865: tRNA-Ile [K14230]
QGN23_12555: tRNA-Met [K14230]
dnaK (QGN23_12775): molecular chaperone DnaK [K04043]
groL (QGN23_11545): chaperonin GroEL [K04077; EC 5.6.1.7]
